One subsystem of 280871.6 (emmamglass/ProbioticsAndWomensHealth), a genome-scale metabolic model of Mycolicibacterium llatzerense: 3 reactions and 7 genes.
The model file names no subsystems; reactions are grouped by the subsystem or pathway that their identifiers have in BiGG, VMH, KEGG or MetaCyc, so a group may be only a fragment of its pathway.
Gene identifiers with a prefix, such as gba:J421_2225, appear to be sequence matches in KEGG and can belong to other species.

- Sulfatide + H2O <-> Cerebroside + Sulfate + H+ in the cytosol. Sulfatide sulfohydrolase (EC 3.1.6.1, 3.1.6.8), encoded by gba:J421_2225 or plw:D5F53_27840 or ipa:Isop_0429 or fnk:E1750_03410 or hrr:HZS55_14625.
- Ceramide + H2O <-> Sphingoid + Fatty acid in the cytosol. N-Acylsphingosine amidohydrolase (EC 3.5.1.23), encoded by nfr:ERS450000_03561.
- LacCer + H2O <-> alpha-D-Galactose + Glucocerebroside in the cytosol. R06099 (EC 3.2.1.23), encoded by myn:MyAD_22655.

Genes: gba:J421_2225, plw:D5F53_27840, ipa:Isop_0429, fnk:E1750_03410, hrr:HZS55_14625, nfr:ERS450000_03561, myn:MyAD_22655

Subsystem: Sphingolipid metabolism